Organism: Vaccinium macrocarpon
Source: MapMan bin assignment (PLAZA 5.0)

Genes assigned to this bin (1):
- vmacro16027

MapMan bin: Cellular respiration > tricarboxylic acid cycle > succinyl-CoA ligase heterodimer > subunit alpha
Identifier: 2.3.5.1
Parent bin: Cellular respiration > tricarboxylic acid cycle > succinyl-CoA ligase heterodimer
